One subsystem of AGORA2 Brachyspira aalborgi PC2022III, a genome-scale metabolic model of Brachyspira aalborgi PC2022III, version 2.01: 14 reactions and 10 genes.

1. Methyltransferase, EC 2.1.1.-
   5 Methyltetrahydropteroyltri L glutamate + S-Adenosyl-L-homocysteine + H+ ⇌ S-Adenosyl-L-methionine + Tetrahydropteroyltri L glutamate  (cytosol)
   Genes: Brachyspira_aalborgi_PC2022III__.RAST.CDS.1637

2. S-adenosylhomocysteine nucleosidase reversible, EC 3.2.2.9
   S-Adenosyl-L-homocysteine + H2O ⇌ Adenine + S-Ribosyl-L-homocysteine  (cytosol)
   Genes: Brachyspira_aalborgi_PC2022III__.RAST.CDS.32 and Brachyspira_aalborgi_PC2022III__.RAST.CDS.32

3. ribosylhomocysteinase, EC 4.4.1.21
   H2O + S-Ribosyl-L-homocysteine → L-homocysteine + D-ribose  (cytosol)

4. O-Acetyl-L-homoserine acetate-lyase, EC 2.5.1.49
   O-Acetyl-L-homoserine + Reduced thioredoxin + thiosulfate(2-) ⇌ Acetate + H+ + L-homocysteine + Sulfite + Oxidized thioredoxin  (cytosol)
   Genes: Brachyspira_aalborgi_PC2022III__.RAST.CDS.2372

5. cysteine synthase (Thiosulfate), EC 2.5.1.47
   O-Acetyl-L-serine + Reduced thioredoxin + thiosulfate(2-) ⇌ Acetate + L-cysteine + H+ + Sulfite + Oxidized thioredoxin  (cytosol)
   Genes: Brachyspira_aalborgi_PC2022III__.RAST.CDS.2307

6. L-methionine-S-oxide reductase, reversible, EC 1.8.4.13, 1.8.4.14
   L-Methionine Sulfoxide + Reduced thioredoxin ⇌ H2O + L-methionine + Oxidized thioredoxin  (cytosol)
   Genes: Brachyspira_aalborgi_PC2022III__.RAST.CDS.2305

7. Methionine Adenosyltransferase, EC 2.5.1.6
   ATP + H2O + L-methionine → S-Adenosyl-L-methionine + phosphate + Diphosphate  (cytosol)
   Genes: Brachyspira_aalborgi_PC2022III__.RAST.CDS.2148

8. 5-MethyltetrahydrofolateL-homocysteine S-methyltransferase, EC 2.1.1.13
   5-Methyltetrahydrofolate + L-homocysteine ⇌ H+ + L-methionine + 5,6,7,8-Tetrahydrofolate  (cytosol)
   Genes: Brachyspira_aalborgi_PC2022III__.RAST.CDS.1526 or Brachyspira_aalborgi_PC2022III__.RAST.CDS.1525

9. 5 methyltetrahydropteroyltriglutamate homocysteine S methyltransferase, EC 2.1.1.14
   5 Methyltetrahydropteroyltri L glutamate + L-homocysteine → L-methionine + Tetrahydropteroyltri L glutamate  (cytosol)
   Genes: Brachyspira_aalborgi_PC2022III__.RAST.CDS.1637

10. homoserine O-trans-acetylase, EC 2.3.1.31
   Acetyl-CoA + L-homoserine ⇌ O-Acetyl-L-homoserine + CoA  (cytosol)
   Genes: Brachyspira_aalborgi_PC2022III__.RAST.CDS.2182

11. O-acetylhomoserine (thiol)-lyase, EC 2.5.1.49
   O-Acetyl-L-homoserine + Hydrogen sulfide → Acetate + H+ + L-homocysteine  (cytosol)
   Genes: Brachyspira_aalborgi_PC2022III__.RAST.CDS.2372

12. Serine acetyltransferase (EC 2.3.1.30)
   Acetyl-CoA + L-serine → O-Acetyl-L-serine + CoA  (cytosol)
   Genes: Brachyspira_aalborgi_PC2022III__.RAST.CDS.2306

13. cysteine synthase, EC 2.5.1.47
   O-Acetyl-L-serine + Hydrogen sulfide → Acetate + L-cysteine + H+  (cytosol)
   Genes: Brachyspira_aalborgi_PC2022III__.RAST.CDS.2307

14. O-succinylhomoserine lyase (H2S), irreversible, EC 4.2.99.9
   Hydrogen sulfide + O-Succinyl-L-homoserine → H+ + L-homocysteine + Succinate  (cytosol)
   Genes: Brachyspira_aalborgi_PC2022III__.RAST.CDS.2372

Genes: Brachyspira_aalborgi_PC2022III__.RAST.CDS.1637, Brachyspira_aalborgi_PC2022III__.RAST.CDS.32, Brachyspira_aalborgi_PC2022III__.RAST.CDS.2372, Brachyspira_aalborgi_PC2022III__.RAST.CDS.2307, Brachyspira_aalborgi_PC2022III__.RAST.CDS.2182, Brachyspira_aalborgi_PC2022III__.RAST.CDS.2148, Brachyspira_aalborgi_PC2022III__.RAST.CDS.2305, Brachyspira_aalborgi_PC2022III__.RAST.CDS.1526, Brachyspira_aalborgi_PC2022III__.RAST.CDS.1525, Brachyspira_aalborgi_PC2022III__.RAST.CDS.2306

Subsystem: Methionine and cysteine metabolism